Pathway: Oxidative phosphorylation - Mycobacterium lentiflavum
KEGG pathway mlw00190
Organism: Mycobacterium lentiflavum (Prokaryotes > Bacteria > Actinomycetota > Mycobacterium)
Derived from the reference map by orthology, which does not show that the pathway is active here.
Class: Metabolism > Energy metabolism

[Reactions]
- Succinate + Quinone => Fumarate + Hydroquinone. Quinone + Succinate <=> Hydroquinone + Fumarate (R02164, EC 1.3.5.1). Catalysed by succinate dehydrogenase flavoprotein subunit: MJO58_02380, sdhA (MJO58_05830); succinate dehydrogenase iron-sulfur subunit: MJO58_02375, MJO58_05825; succinate dehydrogenase cytochrome b subunit: sdhC (MJO58_05840); succinate dehydrogenase membrane anchor subunit: MJO58_05835.
- Ubiquinone + NADH + H+ => Ubiquinol + NAD+. Ubiquinone + NADH + H+ + 4 H+ <=> Ubiquinol + NAD+ + 4 H+ (R11945, EC 7.1.1.2). Catalysed by NADH-quinone oxidoreductase subunit A: MJO58_07110; NADH-quinone oxidoreductase subunit B: MJO58_07105; NADH-quinone oxidoreductase subunit C: MJO58_07100; NADH-quinone oxidoreductase subunit D: nuoD (MJO58_07095); NADH-quinone oxidoreductase subunit E: nuoE (MJO58_07090); NADH-quinone oxidoreductase subunit F: nuoF (MJO58_07085); NADH-quinone oxidoreductase subunit G: MJO58_07080; NADH-quinone oxidoreductase subunit H: nuoH (MJO58_07075); NADH-quinone oxidoreductase subunit J: MJO58_07065; NADH-quinone oxidoreductase subunit K: nuoK (MJO58_07060); NADH-quinone oxidoreductase subunit L: nuoL (MJO58_07055); NADH-quinone oxidoreductase subunit M: MJO58_07050; NADH-quinone oxidoreductase subunit N: nuoN (MJO58_07045).

[Other genes on the map]
- MJO58_03165: NAD(P)/FAD-dependent oxidoreductase [K03885; EC 1.6.5.9]
- MJO58_13660: NAD(P)/FAD-dependent oxidoreductase [K03885; EC 1.6.5.9]
- MJO58_13815: NAD(P)/FAD-dependent oxidoreductase [K03885; EC 1.6.5.9]
- MJO58_21960: FAD-dependent oxidoreductase [K03885; EC 1.6.5.9]
- MJO58_16435: ubiquinol-cytochrome c reductase iron-sulfur subunit [K03890; EC 7.1.1.8]
- MJO58_11455: cytochrome bc complex cytochrome b subunit [K03891; EC 7.1.1.8]
- MJO58_16440: cytochrome bc complex cytochrome b subunit [K03891; EC 7.1.1.8]
- MJO58_16430: cytochrome c [K03889; EC 7.1.1.8]
- MJO58_11300: heme o synthase [K02257; EC 2.5.1.141]
- MJO58_16465: cytochrome c oxidase subunit 4 [K27109; EC 7.1.1.9]
- MJO58_16425: heme-copper oxidase subunit III [K02276; EC 7.1.1.9]
- ctaD (MJO58_08055): cytochrome c oxidase subunit I [K02274; EC 7.1.1.9]
- MJO58_16470: cytochrome c oxidase subunit II [K02275; EC 7.1.1.9]
- MJO58_11320: heme A synthase [K02259; EC 1.17.99.9]
- MJO58_12100: cytochrome ubiquinol oxidase subunit I [K00425; EC 7.1.1.7]
- cydB (MJO58_12095): cytochrome d ubiquinol oxidase subunit II [K00426; EC 7.1.1.7]
- atpA (MJO58_20150): F0F1 ATP synthase subunit alpha [K02111; EC 7.1.2.2, 7.2.2.1]
- atpD (MJO58_20140): F0F1 ATP synthase subunit beta [K02112; EC 7.1.2.2, 7.2.2.1]
- MJO58_20145: F0F1 ATP synthase subunit gamma [K02115]
- MJO58_20155: F0F1 ATP synthase subunit B/delta [K02109]
- MJO58_20135: F0F1 ATP synthase subunit epsilon [K02114]
- atpB (MJO58_20170): F0F1 ATP synthase subunit A [K02108]
- MJO58_20160: F0F1 ATP synthase subunit B [K02109]
- MJO58_20165: F0F1 ATP synthase subunit C [K02110]
- MJO58_25410: inorganic diphosphatase [K01507; EC 3.6.1.1]
- MJO58_08610: RNA degradosome polyphosphate kinase [K00937; EC 2.7.4.1]
- ppk2 (MJO58_06355): polyphosphate kinase 2 [K22468; EC 2.7.4.34]

[Modules complete in this genome]
- Succinate dehydrogenase, prokaryotes (M00149)
- Cytochrome bc1 complex respiratory unit (M00151)
- Cytochrome c oxidase, prokaryotes (M00155)
- F-type ATPase, prokaryotes and chloroplasts (M00157)
